Lipoprotein biosynthesis (diacylglyceryl transfer) in Xenorhabdus stockiae

Class: Protein modification. Proteins placed by automatic annotation (unreviewed entries).

Member: phosphatidylglycerol--prolipoprotein diacylglyceryl transferase (EC 2.5.1.145). Genes: lgt (Xsto_01127, A0A2D0KSS5)
  L-cysteinyl-[prolipoprotein] + a 1,2-diacyl-sn-glycero-3-phospho-(1'-sn-glycerol) = an S-1,2-diacyl-sn-glyceryl-L-cysteinyl-[prolipoprotein] + sn-glycerol 1-phosphate + H(+) [RHEA:56712]
